L-histidine degradation into L-glutamate in Pandoraea faecigallinarum

Class: Amino-acid degradation. Proteins placed by automatic annotation (unreviewed entries).

Sub-pathway: N-formimidoyl-L-glutamate from L-histidine
Step 1 of 3: histidine ammonia-lyase (EC 4.3.1.3). Genes: hutH (AB870_22970, A0A0H3X0I6)
  L-histidine = trans-urocanate + NH4(+) [RHEA:21232]
Step 2 of 3: urocanate hydratase (EC 4.2.1.49). Genes: hutU (AB870_22965, A0A0H3WXI3)
  4-imidazolone-5-propanoate = trans-urocanate + H2O [RHEA:13101]
Step 3 of 3: imidazolonepropionase (EC 3.5.2.7). Genes: hutI (AB870_22980, A0A0H3X062)
  4-imidazolone-5-propanoate + H2O = N-formimidoyl-L-glutamate [RHEA:23660]

Sub-pathway: L-glutamate from N-formimidoyl-L-glutamate (hydrolase route)
Step 1 of 1: formimidoylglutamase (EC 3.5.3.8). Genes: hutG (AB870_04840, A0A0H3WP47), hutG (AB870_22985, A0A0H3WVW5)
  N-formimidoyl-L-glutamate + H2O = formamide + L-glutamate [RHEA:22492]
